MapMan bin: Cellular respiration > tricarboxylic acid cycle > succinate dehydrogenase complex > components > component SDH6
Species: Saccharum spontaneum
Database: MapMan bin assignment (PLAZA 5.0)
Identifier: 2.3.6.1.6
Parent bin: Cellular respiration > tricarboxylic acid cycle > succinate dehydrogenase complex > components

Genes assigned to this bin (4):
Sspon.06G0012970-1A Sspon.06G0012970-2B Sspon.06G0012970-3D Sspon.06G0012980-3C
